Organism: Anthoceros agrestis
Source: MapMan bin assignment (PLAZA 5.0)

Genes assigned to this bin (1):
- AagrBONN_evm.TU.Sc2ySwM_228.790

MapMan bin: Coenzyme metabolism > iron-sulfur cluster assembly machinery > plastidial SUF system > assembly phase > SUF-BCD scaffold complex > component SUF-D
Identifier: 7.11.1.1.1.3
Parent bin: Coenzyme metabolism > iron-sulfur cluster assembly machinery > plastidial SUF system > assembly phase > SUF-BCD scaffold complex
